Organism: Pisum sativum
Source: MapMan bin assignment (PLAZA 5.0)

Genes assigned to this bin (1):
- Psat6g190880

MapMan bin: Photosynthesis > photophosphorylation > photosystem II > assembly > HCF244-OHP assembly factor complex > component OHP2
Identifier: 1.1.1.3.7.3
Parent bin: Photosynthesis > photophosphorylation > photosystem II > assembly > HCF244-OHP assembly factor complex
